Serine biosynthesis in Actinoplanes friuliensis DSM 7358

Genome GCF_000494755.1 (Actinomycetota); 4 of 4 orthologous groups present.

- SerA, Phosphoglycerate dehydrogenase (COG0111; EC 1.1.1.95): AFR_RS07250 (WP_041841878.1, 397 aa), AFR_RS12790 (WP_023360884.1, 303 aa), AFR_RS19550 (WP_023362519.1, 302 aa), AFR_RS37055 (WP_023561964.1, 533 aa), AFR_RS37145 (WP_023561981.1, 308 aa)
  (2R)-3-phosphoglycerate + NAD(+) = 3-phosphooxypyruvate + NADH + H(+)
- SerC, Phosphoserine aminotransferase (COG1932; EC 2.6.1.52): AFR_RS02250 (WP_023357671.1, 373 aa)
  (1) O-phospho-L-serine + 2-oxoglutarate = 3-phosphooxypyruvate + L-glutamate. (2) 4-(phosphooxy)-L-threonine + 2-oxoglutarate = (R)-3-hydroxy-2-oxo-4-phosphooxybutanoate + L-glutamate
- SerB, Phosphoserine phosphatase (COG0560; EC 3.1.3.3): AFR_RS01880 (WP_023357598.1, 266 aa)
  (1) O-phospho-L-serine + H2O = L-serine + phosphate. (2) O-phospho-D-serine + H2O = D-serine + phosphate
- GlyA, Glycine/serine hydroxymethyltransferase (COG0112; EC 2.1.2.1): AFR_RS03235 (WP_023357870.1, 473 aa), AFR_RS37570 (WP_041841430.1, 429 aa)
  (6R)-5,10-methylene-5,6,7,8-tetrahydrofolate + glycine + H2O = (6S)-5,6,7,8-tetrahydrofolate + L-serine
